Organism: Alteraurantiacibacter buctensis. Proteins placed by automatic annotation (unreviewed entries).

Sub-pathway: 2-hydroxy-3-oxobutyl phosphate from D-ribulose 5-phosphate
Step 1 of 1: 3,4-dihydroxy-2-butanone-4-phosphate synthase (EC 4.1.99.12). Genes: ribB (GRI99_08755, A0A844YW13)
  D-ribulose 5-phosphate = (2S)-2-hydroxy-3-oxobutyl phosphate + formate + H(+) [RHEA:18457]

Sub-pathway: 5-amino-6-(D-ribitylamino)uracil from GTP
Step 1 of 4: GTP cyclohydrolase II (EC 3.5.4.25). Genes: ribA (GRI99_01650, A0A844YPN1)
  GTP + 4 H2O = 2,5-diamino-6-hydroxy-4-(5-phosphoribosylamino)-pyrimidine + formate + 2 phosphate + 3 H(+) [RHEA:23704]
Step 2 of 4: diaminohydroxyphosphoribosylaminopyrimidine deaminase (EC 3.5.4.26); 5-amino-6-(5-phosphoribosylamino)uracil reductase (EC 1.1.1.193). Genes: ribD (GRI99_17850, A0A844YYS6)
  2,5-diamino-6-hydroxy-4-(5-phosphoribosylamino)-pyrimidine + H2O + H(+) = 5-amino-6-(5-phospho-D-ribosylamino)uracil + NH4(+) [RHEA:21868]
  5-amino-6-(5-phospho-D-ribitylamino)uracil + NADP(+) = 5-amino-6-(5-phospho-D-ribosylamino)uracil + NADPH + H(+) [RHEA:17845]

Sub-pathway: riboflavin from 2-hydroxy-3-oxobutyl phosphate and 5-amino-6-(D-ribitylamino)uracil
Step 1 of 2: 6,7-dimethyl-8-ribityllumazine synthase (EC 2.5.1.78). Genes: ribH (GRI99_08750, A0A844YXL6)
  (2S)-2-hydroxy-3-oxobutyl phosphate + 5-amino-6-(D-ribitylamino)uracil = 6,7-dimethyl-8-(1-D-ribityl)lumazine + phosphate + 2 H2O + H(+) [RHEA:26152]

Pathway: riboflavin biosynthesis (cofactor biosynthesis) in Alteraurantiacibacter buctensis.
